# D-Amino acid metabolism - Lutra lutra (Eurasian river otter)
KEGG pathway llv00470
Organism: Lutra lutra (Eurasian river otter) (Eukaryotes > Animals > Mammals > Carnivora)
Projected from a reference pathway through KEGG orthologs, so not all of it need apply to this organism.
Class: Metabolism > Metabolism of other amino acids

Reactions:
  cis-4-Hydroxy-D-proline => 1-Pyrroline-4-hydroxy-2-carboxylate. cis-4-Hydroxy-D-proline + Oxygen <=> 1-Pyrroline-4-hydroxy-2-carboxylate + Hydrogen peroxide (R04221, EC 1.4.3.3). Catalysed by D-amino-acid oxidase: DAO (125082330).
  D-Ornithine => 5-Amino-2-oxopentanoic acid. D-Ornithine + H2O + Oxygen <=> 5-Amino-2-oxopentanoic acid + Ammonia + Hydrogen peroxide (R02457, EC 1.4.3.3). Catalysed by D-amino-acid oxidase: DAO.
  D-Arginine => 5-Guanidino-2-oxopentanoate. D-Arginine + H2O + Oxygen <=> 5-Guanidino-2-oxopentanoate + Ammonia + Hydrogen peroxide (R02923, EC 1.4.3.3). Catalysed by D-amino-acid oxidase: DAO.
  D-Aspartate => Oxaloacetate. D-Aspartate + H2O + Oxygen <=> Oxaloacetate + Ammonia + Hydrogen peroxide (R00359, EC 1.4.3.1). Catalysed by D-aspartate oxidase: DDO (125102911).
  D-Glutamine => D-Glutamate. D-Glutamine + H2O <=> D-Glutamate + Ammonia (R01579, EC 3.5.1.2). Catalysed by glutaminase: GLS (125094911), GLS2 (125107188).
  D-Glutamate => 5-Oxo-D-proline. D-Glutamate <=> 5-Oxo-D-proline + H2O (R01583, EC 4.2.1.48). Catalysed by D-glutamate cyclase: DGLUCY (125104759).
  L-Serine <=> D-Serine (R00589, EC 5.1.1.18). Catalysed by serine racemase: SRR (125087825).
  D-Proline => 1-Pyrroline-2-carboxylate. D-Proline + Oxygen <=> 1-Pyrroline-2-carboxylate + Hydrogen peroxide (R02894, EC 1.4.3.3). Catalysed by D-amino-acid oxidase: DAO.
